Riboflavin metabolism - Pseudomonas mediterranea
KEGG pathway pmed00740
Organism: Pseudomonas mediterranea (Prokaryotes > Bacteria > other Gammaproteobacteria > Pseudomonas)
Derived from the reference map by orthology, which does not show that the pathway is active here.
Class: Metabolism > Metabolism of cofactors and vitamins

## Riboflavin biosynthesis, plants and bacteria, GTP => riboflavin/FMN/FAD (module M00125, complete in this genome)
1. GTP => 2,5-Diamino-6-(5-phospho-D-ribosylamino)pyrimidin-4(3H)-one. GTP + 4 H2O <=> Formate + 2,5-Diamino-6-(5-phospho-D-ribosylamino)pyrimidin-4(3H)-one + 2 Orthophosphate (R00425, EC 3.5.4.25). Catalysed by GTP cyclohydrolase II: ribA (E3Z27_25080); 3,4-dihydroxy 2-butanone 4-phosphate synthase / GTP cyclohydrolase II: E3Z27_12990, E3Z27_25110.
2. 2,5-Diamino-6-(5-phospho-D-ribosylamino)pyrimidin-4(3H)-one => 5-Amino-6-(5'-phosphoribosylamino)uracil. 2,5-Diamino-6-(5-phospho-D-ribosylamino)pyrimidin-4(3H)-one + H2O <=> 5-Amino-6-(5'-phosphoribosylamino)uracil + Ammonia (R03459, EC 3.5.4.26). Catalysed by diaminohydroxyphosphoribosylaminopyrimidine deaminase / 5-amino-6-(5-phosphoribosylamino)uracil reductase: ribD (E3Z27_25120).
3. 5-Amino-6-(5'-phosphoribosylamino)uracil => 5-Amino-6-(5'-phospho-D-ribitylamino)uracil. 5-Amino-6-(5'-phospho-D-ribitylamino)uracil + NADP+ <=> 5-Amino-6-(5'-phosphoribosylamino)uracil + NADPH + H+ (R03458, EC 1.1.1.193). Catalysed by diaminohydroxyphosphoribosylaminopyrimidine deaminase / 5-amino-6-(5-phosphoribosylamino)uracil reductase: ribD.
4. 5-Amino-6-(5'-phospho-D-ribitylamino)uracil => 5-Amino-6-(1-D-ribitylamino)uracil. 5-Amino-6-(5'-phospho-D-ribitylamino)uracil + H2O <=> 5-Amino-6-(1-D-ribitylamino)uracil + Orthophosphate (R07280, EC 3.1.3.104). Catalysed by FMN hydrolase / 5-amino-6-(5-phospho-D-ribitylamino)uracil phosphatase: E3Z27_27320.
5. New starting compound: D-Ribulose 5-phosphate => L-3,4-Dihydroxybutan-2-one 4-phosphate. D-Ribulose 5-phosphate <=> L-3,4-Dihydroxybutan-2-one 4-phosphate + Formate (R07281, EC 4.1.99.12). Catalysed by 3,4-dihydroxy 2-butanone 4-phosphate synthase / GTP cyclohydrolase II: E3Z27_12990, E3Z27_25110.
6. 5-Amino-6-(1-D-ribitylamino)uracil + L-3,4-Dihydroxybutan-2-one 4-phosphate => 6,7-Dimethyl-8-(D-ribityl)lumazine. 5-Amino-6-(1-D-ribitylamino)uracil + L-3,4-Dihydroxybutan-2-one 4-phosphate <=> 6,7-Dimethyl-8-(D-ribityl)lumazine + 2 H2O + Orthophosphate (R04457, EC 2.5.1.78). Catalysed by 6,7-dimethyl-8-ribityllumazine synthase: E3Z27_21705, ribE (E3Z27_25105).
7. 6,7-Dimethyl-8-(D-ribityl)lumazine => Riboflavin. 2 6,7-Dimethyl-8-(D-ribityl)lumazine <=> Riboflavin + 5-Amino-6-(1-D-ribitylamino)uracil (R00066, EC 2.5.1.9). Catalysed by riboflavin synthase: E3Z27_25115.
8. Riboflavin => FMN. ATP + Riboflavin <=> ADP + FMN (R00549, EC 2.7.1.26). Catalysed by riboflavin kinase / FMN adenylyltransferase: ribF (E3Z27_24195).
9. FMN => FAD. ATP + FMN <=> Diphosphate + FAD (R00161, EC 2.7.7.2). Catalysed by riboflavin kinase / FMN adenylyltransferase: ribF.

## Further reactions
* FMN => Riboflavin. FMN + H2O <=> Riboflavin + Orthophosphate (R00548, EC 3.1.3.102). Catalysed by FMN hydrolase / 5-amino-6-(5-phospho-D-ribitylamino)uracil phosphatase: E3Z27_27320.
* FMN => Reduced FMN. Reduced FMN + NAD+ <=> FMN + NADH + H+ (R05705, EC 1.5.1.36). Catalysed by 4-hydroxyphenylacetate 3-hydroxylase, reductase component: E3Z27_12190.
* Reduced FMN => Dimethylbenzimidazole. Reduced FMN + Oxygen <=> Dimethylbenzimidazole + D-Erythrose 4-phosphate + H2O (R09083, EC 1.13.11.79). Catalysed by 5,6-dimethylbenzimidazole synthase: bluB (E3Z27_21250).
* Dimethylallyl phosphate + Reduced FMN => Prenylated FMNH2. Dimethylallyl phosphate + Reduced FMN <=> Prenylated FMNH2 + Orthophosphate (R11225, EC 2.5.1.129). Catalysed by flavin prenyltransferase: E3Z27_21620, E3Z27_24800.
* FMN => Reduced FMN. Reduced FMN + NADP+ <=> FMN + NADPH + H+ (R05706, EC 1.5.1.38). Catalysed by FMN reductase: ssuE (E3Z27_26930).
* Riboflavin => Reduced riboflavin. Reduced riboflavin + NAD+ <=> Riboflavin + NADH + H+ (R09750, EC 1.5.1.36). Catalysed by 4-hydroxyphenylacetate 3-hydroxylase, reductase component: E3Z27_12190.
* FAD => FADH2. FADH2 + NAD+ <=> FAD + NADH + H+ (R09748, EC 1.5.1.36). Catalysed by 4-hydroxyphenylacetate 3-hydroxylase, reductase component: E3Z27_12190.
* Dimethylallyl diphosphate => Dimethylallyl phosphate. Dimethylallyl diphosphate + H2O <=> Dimethylallyl phosphate + Orthophosphate (R12896, EC 3.6.1.-). Catalysed by ADP-ribose diphosphatase: E3Z27_02540.

## Compounds on the reference map, across all species
FAD; GTP; FMN; D-Ribulose 5-phosphate; Dimethylallyl diphosphate; Riboflavin; Ribitol; Reduced riboflavin; 5-Amino-6-(5'-phosphoribosylamino)uracil; 2,5-Diamino-6-(5-phospho-D-ribosylamino)pyrimidin-4(3H)-one; FADH2; Prenol; Lumichrome; Reduced FMN; Dimethylbenzimidazole; 6,7-Dimethyl-8-(D-ribityl)lumazine; 5-Amino-6-(5'-phospho-D-ribitylamino)uracil; 5-Amino-6-(1-D-ribitylamino)uracil; 7-Hydroxy-6-methyl-8-ribityllumazine; L-3,4-Dihydroxybutan-2-one 4-phosphate; 2-Amino-5-formylamino-6-(5-phospho-D-ribosylamino)pyrimidin-4(3H)-one; 2,5-Diamino-6-(5-phospho-D-ribitylamino)pyrimidin-4(3H)-one; Dimethylallyl phosphate; Prenylated FMNH2

## Modules complete in this genome
* Riboflavin biosynthesis, plants and bacteria, GTP => riboflavin/FMN/FAD (M00125)

## Related pathways
* Pentose phosphate pathway; Pentose and glucuronate interconversions; Purine metabolism; Porphyrin metabolism; Terpenoid backbone biosynthesis
